Pyridoxal 5'-phosphate salvage in Paracoccus lutimaris

Class: Cofactor metabolism. Proteins placed by automatic annotation (unreviewed entries).

Sub-pathway: pyridoxal 5'-phosphate from pyridoxine 5'-phosphate
Step 1 of 1: pyridoxal 5'-phosphate synthase (EC 1.4.3.5). Genes: pdxH (DFP89_107165, A0A368YXE5)
  pyridoxine 5'-phosphate + O2 = pyridoxal 5'-phosphate + H2O2 [RHEA:15149]
  pyridoxamine 5'-phosphate + O2 + H2O = pyridoxal 5'-phosphate + H2O2 + NH4(+) [RHEA:15817]
